Glyma.06G049200 targets
Glycine max, PlantRegMap

Method: promoter motif matches that lie in conserved elements or pass the FunTFBS conservation filter

Targets with a functional binding site (FunTFBS) (34):
Glyma.01G045200, Glyma.01G195900, Glyma.02G071400, Glyma.02G265900, Glyma.03G069200, Glyma.04G213200, Glyma.05G108600, Glyma.06G312000, Glyma.07G096500, Glyma.07G111700, Glyma.07G225800, Glyma.09G024900, Glyma.09G062900, Glyma.09G176900, Glyma.10G046200, Glyma.11G045800, Glyma.11G052100, Glyma.11G106000, Glyma.11G144700, Glyma.12G030900, Glyma.13G005500, Glyma.13G011400, Glyma.15G024500, Glyma.15G169500, Glyma.15G173300,
Glyma.15G177900, Glyma.16G178000, Glyma.17G158300, Glyma.17G256500, Glyma.17G256600, Glyma.18G195000, Glyma.18G293900, Glyma.20G122100, Glyma.U035400

Targets with a motif in a conserved element (271):
Glyma.04G007200 Glyma.09G163100 Glyma.08G010700 Glyma.13G134300 Glyma.12G073100 Glyma.02G010900 Glyma.18G151400 Glyma.15G028500 Glyma.14G087800 Glyma.17G122600 Glyma.20G052400 Glyma.06G011200 Glyma.12G180400 Glyma.18G278100 Glyma.17G208300 Glyma.01G139500 Glyma.20G084300 Glyma.07G064800 Glyma.15G028800 Glyma.16G030700 Glyma.11G004300 Glyma.19G154300 Glyma.15G185200 Glyma.06G280900 Glyma.06G194300
Glyma.09G081100 Glyma.12G226500 Glyma.20G027900 Glyma.07G233400 Glyma.U035900 Glyma.16G142900 Glyma.05G059700 Glyma.06G025800 Glyma.14G104800 Glyma.15G013100 Glyma.17G095200 Glyma.16G076600 Glyma.09G133600 Glyma.11G025700 Glyma.02G001900 Glyma.15G046400 Glyma.09G007800 Glyma.15G040200 Glyma.13G019400 Glyma.12G011400 Glyma.12G127300 Glyma.07G139200 Glyma.13G371500 Glyma.19G175500 Glyma.13G139000
Glyma.13G011600 Glyma.09G077700 Glyma.16G109300 Glyma.12G080100 Glyma.10G193400 Glyma.06G283100 Glyma.U011200 Glyma.04G180100 Glyma.13G012900 Glyma.09G274000 Glyma.05G180400 Glyma.01G187600 Glyma.08G018800 Glyma.15G221300 Glyma.04G249400 Glyma.10G135200 Glyma.12G125100 Glyma.16G208000 Glyma.13G021100 Glyma.11G102700 Glyma.12G123500 Glyma.19G263600 Glyma.04G193800 Glyma.12G127200 Glyma.09G118200
Glyma.10G014400 Glyma.01G239200 Glyma.20G249100 Glyma.10G263500 Glyma.14G130400 Glyma.17G175400 Glyma.20G189400 Glyma.17G200600 Glyma.01G144200 Glyma.09G068400 Glyma.12G123600 Glyma.15G106600 Glyma.16G035100 Glyma.02G270900 Glyma.13G015600 Glyma.13G153800 Glyma.15G025500 Glyma.04G228900 Glyma.20G249700 Glyma.06G282300 Glyma.09G083700 Glyma.17G094400 Glyma.03G084300 Glyma.02G085000 Glyma.12G153700
Glyma.11G193600 Glyma.20G014500 Glyma.04G120400 Glyma.18G108100 Glyma.15G190500 Glyma.17G063200 Glyma.02G034200 Glyma.03G088800 Glyma.04G228800 Glyma.04G152900 Glyma.05G074200 Glyma.06G279000 Glyma.06G184600 Glyma.13G359200 Glyma.U024100 Glyma.17G245400 Glyma.13G078500 Glyma.09G067300 Glyma.14G221700 Glyma.08G245200 Glyma.11G054600 Glyma.01G031400 Glyma.09G079700 Glyma.10G105200 Glyma.12G035700
Glyma.01G093900 Glyma.04G031600 Glyma.02G096600 Glyma.10G101000 Glyma.08G210700 Glyma.03G050300 Glyma.19G162900 Glyma.01G090200 Glyma.10G072400 Glyma.08G136900 Glyma.13G020900 Glyma.12G063100 Glyma.15G166600 Glyma.19G164600 Glyma.13G314100 Glyma.10G009200 Glyma.08G245300 Glyma.02G046800 Glyma.04G183300 Glyma.18G213200 Glyma.04G036600 Glyma.01G217400 Glyma.12G227700 Glyma.02G138600 Glyma.07G066300
Glyma.11G256700 Glyma.13G030800 Glyma.14G168400 Glyma.15G150100 Glyma.15G001200 Glyma.17G205500 Glyma.20G097300 Glyma.20G157500 Glyma.09G180500 Glyma.13G021800 Glyma.U044800 Glyma.13G185800 Glyma.15G050000 Glyma.06G279200 Glyma.04G097100 Glyma.15G137400 Glyma.02G280800 Glyma.19G081100 Glyma.12G124300 Glyma.01G167200 Glyma.13G030900 Glyma.18G042800 Glyma.03G229700 Glyma.20G211200 Glyma.12G073700
Glyma.10G045000 Glyma.08G308600 Glyma.17G097800 Glyma.06G153900 Glyma.19G192100 Glyma.13G013500 Glyma.03G004000 Glyma.06G021100 Glyma.13G205900 Glyma.07G177200 Glyma.03G019400 Glyma.06G277900 Glyma.04G188500 Glyma.12G095200 Glyma.16G148500 Glyma.12G005200 Glyma.17G260600 Glyma.14G119700 Glyma.02G015500 Glyma.16G189200 Glyma.13G203600 Glyma.05G032200 Glyma.07G062600 Glyma.18G123500 Glyma.08G266100
Glyma.15G252700 Glyma.12G136100 Glyma.18G282100 Glyma.08G144500 Glyma.U045200 Glyma.18G191200 Glyma.03G243900 Glyma.15G192100 Glyma.10G028500 Glyma.19G227000 Glyma.10G134000 Glyma.06G153200 Glyma.09G272500 Glyma.06G016400 Glyma.U037300 Glyma.13G022700 Glyma.05G196100 Glyma.11G143300 Glyma.08G234800 Glyma.04G236700 Glyma.06G036700 Glyma.02G214300 Glyma.17G236000 Glyma.07G078200 Glyma.02G247300
Glyma.13G034000 Glyma.16G041500 Glyma.10G236900 Glyma.13G330000 Glyma.14G142900 Glyma.18G136700 Glyma.15G223300 Glyma.14G021400 Glyma.06G065900 Glyma.17G236500 Glyma.07G135700 Glyma.13G012100 Glyma.16G140100 Glyma.05G128400 Glyma.16G017000 Glyma.05G179200 Glyma.05G113800 Glyma.02G128800 Glyma.13G069400 Glyma.01G245000 Glyma.02G165400 Glyma.04G149500 Glyma.08G260500 Glyma.06G234600 Glyma.15G166300
Glyma.13G020800 Glyma.20G159200 Glyma.10G020700 Glyma.07G032000 Glyma.08G283900 Glyma.20G073400 Glyma.18G246600 Glyma.13G094100 Glyma.01G143000 Glyma.04G037000 Glyma.11G076100 Glyma.10G288500 Glyma.03G159200 Glyma.18G065400 Glyma.13G020000 Glyma.09G194100 Glyma.06G214300 Glyma.11G148900 Glyma.06G281400 Glyma.10G235100 Glyma.08G257700
